L-proline biosynthesis in Caldanaerobius fijiensis DSM 17918

Class: Amino-acid biosynthesis. Proteins placed by automatic annotation (unreviewed entries).

Sub-pathway: L-glutamate 5-semialdehyde from L-glutamate
Step 1 of 2: glutamate 5-kinase (EC 2.7.2.11). Genes: proB (SAMN02746089_00384, A0A1M4U5B8)
  L-glutamate + ATP = L-glutamyl 5-phosphate + ADP [RHEA:14877]
Step 2 of 2: glutamate-5-semialdehyde dehydrogenase (EC 1.2.1.41). Genes: proA (SAMN02746089_00385, A0A1M4U5K4)
  L-glutamate 5-semialdehyde + phosphate + NADP(+) = L-glutamyl 5-phosphate + NADPH + H(+) [RHEA:19541]

Sub-pathway: L-proline from L-glutamate 5-semialdehyde
Step 1 of 1: pyrroline-5-carboxylate reductase (EC 1.5.1.2). Genes: proC (SAMN02746089_01210, A0A1M4YEB8)
  L-proline + NAD(+) = (S)-1-pyrroline-5-carboxylate + NADH + 2 H(+) [RHEA:14105]
  L-proline + NADP(+) = (S)-1-pyrroline-5-carboxylate + NADPH + 2 H(+) [RHEA:14109]
